Oxidative Phosphorylation in Inquilinus limosus
Subsystem of EMBL GEMs Inquilinus limosus, a genome-scale metabolic model of Inquilinus limosus. It holds 27 reactions and 35 genes.
The model file names no subsystems; reactions are grouped by the subsystem or pathway that their identifiers have in BiGG, VMH, KEGG or MetaCyc, so a group may be only a fragment of its pathway.

1. Cytochrome oxidase bd (ubiquinol-8: 2 protons) (periplasm)
   2 H+ [cytosol] + 0.5 O2 [cytosol] + Ubiquinol-8 [cytosol] → H2O [cytosol] + Ubiquinone-8 [cytosol] + 2 H+ [periplasm]
   Genes: WP_088152336.1 and WP_088152355.1

2. Cytochrome oxidase bo3 (ubiquinol-8: 2.5 protons)
   2.5 H+ [cytosol] + 0.5 O2 [cytosol] + Ubiquinol-8 [cytosol] → H2O [cytosol] + Ubiquinone-8 [cytosol] + 2.5 H+ [extracellular space]
   Genes: WP_088157448.1 and WP_088157450.1 and WP_088157452.1 and WP_088157454.1

3. Cytochrome oxidase bo3 (ubiquinol-8: 4 protons) (periplasm)
   4 H+ [cytosol] + 0.5 O2 [cytosol] + Ubiquinol-8 [cytosol] → H2O [cytosol] + Ubiquinone-8 [cytosol] + 4 H+ [periplasm]
   Genes: WP_088157448.1 and WP_088157450.1 and WP_088157452.1 and WP_088157454.1

4. Glycerol-3-phosphate dehydrogenase (ubiquinone-8)
   Glycerol 3-phosphate + Ubiquinone-8 → Dihydroxyacetone phosphate + Ubiquinol-8  (cytosol)
   Genes: WP_088150032.1 or WP_088155061.1

5. Glucose dehydrogenase (ubiquinone-8 as acceptor)
   Ubiquinone-8 [cytosol] + D-Glucose [extracellular space] + H2O [extracellular space] → Ubiquinol-8 [cytosol] + D-Gluconate [extracellular space] + H+ [extracellular space]
   Genes: WP_088149685.1

6. Glucose dehydrogenase (ubiquinone-8 as acceptor) (periplasm)
   Ubiquinone-8 [cytosol] + D-Glucose [periplasm] + H2O [periplasm] → Ubiquinol-8 [cytosol] + D-Gluconate [periplasm] + H+ [periplasm]
   Genes: WP_088149685.1 or WP_088152014.1 or WP_088156701.1

7. L-Lactate dehydrogenase (ubiquinone), EC 1.1.2.3
   L-Lactate + Ubiquinone-8 → Pyruvate + Ubiquinol-8  (cytosol)
   Genes: WP_088157444.1

8. Pyruvate oxidase
   H2O + Pyruvate + Ubiquinone-8 → Acetate + CO2 + Ubiquinol-8  (cytosol)
   Genes: WP_088149375.1

9. NADH dehydrogenase (ubiquinone-8 )
   H+ + NADH + Ubiquinone-8 → NAD+ + Ubiquinol-8  (cytosol)
   Genes: WP_088153458.1

10. NADPH Quinone Reductase (Ubiquinone-8)
   H+ + NADPH + Ubiquinone-8 → NADP+ + Ubiquinol-8  (cytosol)
   Genes: WP_034840211.1 or WP_088151300.1 or WP_088156724.1

11. NAD transhydrogenase, EC 1.6.1.3
   NAD+ + NADPH → NADH + NADP+  (cytosol)
   Genes: WP_088154907.1 and WP_088157885.1

12. Nitrite Reductase (NADH), EC 1.7.1.4
   5 H+ + 3 NADH + Nitrite → 2 H2O + 3 NAD+ + Ammonium  (cytosol)
   Genes: WP_088152154.1 and WP_088152166.1

13. QRr
   H+ + NADPH + Ubiquinone → NADP+ + Ubiquinol  (cytosol)
   Genes: WP_088155557.1

14. NAD(P) transhydrogenase, EC 1.6.1.1
   NADH [cytosol] + NADP+ [cytosol] + 2 H+ [extracellular space] → 2 H+ [cytosol] + NAD+ [cytosol] + NADPH [cytosol]
   Genes: WP_088154907.1 and WP_088157885.1

15. NAD(P) transhydrogenase (periplasm), EC 1.6.1.1
   NADH [cytosol] + NADP+ [cytosol] + 2 H+ [periplasm] → 2 H+ [cytosol] + NAD+ [cytosol] + NADPH [cytosol]
   Genes: WP_088154907.1 and WP_088157885.1

16. Thioredoxin reductase (NADPH), EC 1.8.1.9
   H+ + NADPH + Oxidized thioredoxin → NADP+ + Reduced thioredoxin  (cytosol)
   Genes: WP_088149257.1 or WP_088151347.1 or WP_088151837.1 or WP_088155566.1 or WP_088155904.1 or WP_088156258.1 or (WP_088151834.1 and WP_088155904.1) or (WP_088155566.1 and WP_088155904.1)

17. Crotonobetainyl-CoA: carnitine CoA transferase, EC 2.8.3.21
   L-Carnitine + Crotonobetainyl-CoA ⇌ L-Carnitinyl-CoA + Crotonobetaine  (cytosol)

18. Carnityl-CoA dehydratse, EC 4.2.1.149
   L-Carnitinyl-CoA ⇌ Crotonobetainyl-CoA + H2O  (cytosol)
   Genes: WP_088150706.1

19. CYO1a
   2 H+ [cytosol] + 2 Ferricytochrome c [cytosol] + Ubiquinol [cytosol] → 2 H+ [extracellular space] + 2 Ferrocytochrome c C42H53FeN8O6S2 [cytosol] + Ubiquinone [cytosol]

20. CYO1b
   0.5 O2 + 2 Ferrocytochrome c C42H53FeN8O6S2 → H2O + 2 Ferricytochrome c  (cytosol)
   Genes: WP_088150871.1 and WP_088150873.1 and WP_088150874.1 and WP_088151975.1

21. Dimethyl sulfoxide reductase (Demethylmenaquinol 8) (periplasm)
   2-Demethylmenaquinol 8 [cytosol] + Dimethyl sulfoxide [periplasm] → 2-Demethylmenaquinone 8 [cytosol] + Dimethyl sulfide [periplasm] + H2O [periplasm]

22. NADPH Quinone Reductase (2-Demethylmenaquinone-8)
   2-Demethylmenaquinone 8 + H+ + NADPH → 2-Demethylmenaquinol 8 + NADP+  (cytosol)
   Genes: WP_088156724.1

23. L-Lactate dehydrogenase (menaquinone), EC 1.1.2.3
   L-Lactate + Menaquinone 8 → Menaquinol 8 + Pyruvate  (cytosol)
   Genes: WP_088157444.1

24. Tetrathionate Dehydrogenase menaquinone 8  periplasm
   Menaquinol 8 [cytosol] + Tetrathionate [periplasm] → Menaquinone 8 [cytosol] + 2 H+ [periplasm] + 2 Thiosulfate [periplasm]

25. NADH dehydrogenase (menaquinone-8 & 0 protons)
   H+ + Menaquinone 8 + NADH → Menaquinol 8 + NAD+  (cytosol)
   Genes: WP_088153375.1

26. Trimethylamine N-oxide reductase (menaquinol 8) (periplasm)
   Menaquinol 8 [cytosol] + H+ [periplasm] + Trimethylamine N-oxide [periplasm] → Menaquinone 8 [cytosol] + H2O [periplasm] + Trimethylamine [periplasm]

27. NADPH Quinone Reductase (Menaquinone-8)
   H+ + Menaquinone 8 + NADPH → Menaquinol 8 + NADP+  (cytosol)
   Genes: WP_088153375.1 or WP_088156724.1

Genes: WP_088150706.1, WP_088150871.1, WP_088150873.1, WP_088150874.1, WP_088151975.1, WP_088152336.1, WP_088152355.1, WP_088157448.1, WP_088157450.1, WP_088157452.1, WP_088157454.1, WP_088150032.1, WP_088155061.1, WP_088149685.1, WP_088152014.1, WP_088156701.1, WP_088157444.1, WP_088153375.1, WP_088153458.1, WP_034840211.1, WP_088151300.1, WP_088156724.1, WP_088154907.1, WP_088157885.1, WP_088152154.1, WP_088152166.1, WP_088149375.1, WP_088155557.1, WP_088149257.1, WP_088151347.1, WP_088151837.1, WP_088155566.1, WP_088155904.1, WP_088156258.1, WP_088151834.1